Galactose metabolism in Glaciecola sp. (strain 4H-3-7+YE-5)
Subsystem of Path2Models BMID000000140999, a genome-scale metabolic model of Glaciecola sp. (strain 4H-3-7+YE-5). It holds 28 reactions and 23 genes.
The model assigns no subsystems; reactions are grouped by the KEGG pathway of their KEGG reaction, so a group may be only a fragment of its pathway. Arrows are two-way because the pipeline did not curate directions.

reaction | equation | compartment | EC | gene rule | PMID
alpha-D-Glucose 1-phosphate 1,6-phosphomutase | alpha-D-glucose 6-phosphate(2-) <=> alpha-D-glucose 1-phosphate(2-) | intracellular | 5.4.2.10, 5.4.2.2, 5.4.2.5, 5.4.2.6, 5.4.2.8 | Glaag_2064 or MetaCyc_GH3Q_1827_MONOMER or MetaCyc_GH3Q_2118_MONOMER | -
UTP:alpha-D-glucose-1-phosphate uridylyltransferase | H(+) + diphosphate(3-) + UDP-D-glucose(2-) <=> H(+) + UTP (3-) + alpha-D-glucose 1-phosphate(2-) | intracellular | 2.7.7.9 | Glaag_1133 or MetaCyc_GH3Q_1161_MONOMER | -
UDP-glucose:alpha-D-galactose-1-phosphate uridylyltransferase | alpha-D-galactose 1-phosphate(2-) + UDP-D-glucose(2-) <=> alpha-D-glucose 1-phosphate(2-) + UDP-alpha-D-galactose | intracellular | 2.7.7.12 | Glaag_0714 or MetaCyc_GH3Q_737_MONOMER | -
UDP-glucose 4-epimerase | UDP-D-glucose(2-) <=> UDP-alpha-D-galactose | intracellular | 5.1.3.2 | Glaag_1110 or MetaCyc_GH3Q_1138_MONOMER | -
UTP:alpha-D-galactose-1-phosphate uridylyltransferase | H(+) + diphosphate(3-) + UDP-alpha-D-galactose <=> H(+) + UTP (3-) + alpha-D-galactose 1-phosphate(2-) | intracellular | 2.7.7.10 | Glaag_0714 | -
ATP:D-galactose 1-phosphotransferase | H(+) + alpha-D-galactose 1-phosphate(2-) + ADP <=> ATP + D-galactopyranose | intracellular | 2.7.1.6 | Glaag_0713 | -
R03634 | raffinose + D-galactopyranose <=> stachyose + H2O | intracellular | 3.2.1.22 | Glaag_3678 | -
R05549 | melibiose + D-galactopyranose <=> manninotriose + H2O | intracellular | 3.2.1.22 | Glaag_3678 | -
Raffinose galactohydrolase | H2O + raffinose <=> sucrose + D-galactopyranose | intracellular | 3.2.1.22 | Glaag_3678 | -
Galactosylglycerol galactohydrolase | H2O + 3-beta-D-galactosyl-sn-glycerol <=> alditol + D-galactopyranose | intracellular | 3.2.1.22 | Glaag_3678 | -
Epimelibiose galactohydrolase | H2O + Epimelibiose <=> D-mannopyranose + D-galactopyranose | intracellular | 3.2.1.22 | Glaag_3678 | -
Melibiitol galactohydrolase | H2O + 1-O-β-D-glucopyranosyl-D-mannitol <=> D-glucitol + D-galactopyranose | intracellular | 3.2.1.22 | Glaag_3678 | -
3-O-alpha-D-Galactosyl-1D-myo-inositol galactohydrolase | H2O + alpha-D-galactosyl-(1->3)-1D-myo-inositol <=> myo-inositol + D-galactopyranose | intracellular | 3.2.1.22 | Glaag_3678 | -
Lactose galactohydrolase | H2O + lactose <=> D-galactopyranose + alpha-D-glucose | intracellular | 3.2.1.108, 3.2.1.23 | Glaag_0222 or Glaag_3498 or Glaag_3507 | -
ATP:alpha-D-glucose 6-phosphotransferase | H(+) + alpha-D-glucose 6-phosphate(2-) + ADP <=> ATP + alpha-D-glucose | intracellular | 2.7.1.1, 2.7.1.2 | Glaag_3435 | -
alpha-D-Glucose 6-phosphate phosphohydrolase | H2O + alpha-D-glucose 6-phosphate(2-) <=> phosphate + alpha-D-glucose | intracellular | 3.1.3.9 | Glaag_3435 | -
Galactan galactohydrolase | H2O + galactan <=> galactan + D-galactopyranose | intracellular | 3.2.1.23 | Glaag_0222 or Glaag_2122 or Glaag_3498 or Glaag_3507 | -
melibiose galactohydrolase | melibiose + H2O <=> D-glucopyranose + D-galactopyranose | intracellular | 3.2.1.20, 3.2.1.22 | Glaag_3678 | -
sucrose glucohydrolase | sucrose + H2O <=> beta-D-fructofuranose + D-glucopyranose | intracellular | 3.2.1.10, 3.2.1.20, 3.2.1.26, 3.2.1.48 | Glaag_2489 | -
UTP:D-Tagatose 6-phosphate 1-phosphotransferase | 2 H(+) + D-tagatose 1,6-bisphosphate + UDP <=> UTP (3-) + D-tagatofuranose 6-phosphate(2-) | intracellular | 2.7.1.11 | Glaag_2174 | -
ATP:D-tagatose-6-phosphate 1-phosphotransferase | H(+) + D-tagatose 1,6-bisphosphate + ADP <=> ATP + D-tagatofuranose 6-phosphate(2-) | intracellular | 2.7.1.11, 2.7.1.144, 2.7.1.145, 2.7.1.56 | Glaag_2174 | -
CTP:D-Tagatose 6-phosphate 1-phosphotransferase | 2 H(+) + D-tagatose 1,6-bisphosphate + CDP <=> CTP(3-) + D-tagatofuranose 6-phosphate(2-) | intracellular | 2.7.1.11 | Glaag_2174 | -
ITP:D-Tagatose 6-phosphate 1-phosphotransferase | 2 H(+) + D-tagatose 1,6-bisphosphate + IDP <=> ITP(3-) + D-tagatofuranose 6-phosphate(2-) | intracellular | 2.7.1.11 | Glaag_2174 | -
UDP-D-galactopyranose furanomutase | UDP-alpha-D-galactose <=> UDP-alpha-D-galactofuranose | intracellular | 5.4.99.9 | - | -
2-dehydro-3-deoxy-D-galactonate-6-phosphate D-glyceraldehyde-3-phosphate-lyase (pyruvate-forming) | pyruvate + D-glyceraldehyde 3-phosphate <=> 6-phosphonato-2-dehydro-3-deoxy-D-galactate(3-) | intracellular | 4.1.2.21 | Glaag_3489 | -
ATP:2-dehydro-3-deoxy-galactonokinase | H(+) + ADP + 6-phosphonato-2-dehydro-3-deoxy-D-galactate(3-) <=> 2-dehydro-3-deoxy-D-galactonate + ATP | intracellular | 2.7.1.58 | Glaag_0834 or MetaCyc_GH3Q_859_MONOMER | -
D-Galactonate hydro-lyase | D-galactonate <=> 2-dehydro-3-deoxy-D-galactonate + H2O | intracellular | 4.2.1.6 | Glaag_1628 | -
N-acetyl-D-galactosamine 6-phosphate amidohydrolase | H2O + N-acetyl-D-galactosamine 6-phosphate <=> acetate + D-galactosamine 6-phosphate | intracellular | 3.5.1.25 | MetaCyc_GH3Q_4131_MONOMER | -

Genes: Glaag_2064, MetaCyc_GH3Q_1827_MONOMER, MetaCyc_GH3Q_2118_MONOMER, Glaag_3435, Glaag_1133, MetaCyc_GH3Q_1161_MONOMER, Glaag_3678, Glaag_2174, Glaag_3489, Glaag_2489, Glaag_0222, Glaag_3498, Glaag_3507, Glaag_1110, MetaCyc_GH3Q_1138_MONOMER, Glaag_0714, MetaCyc_GH3Q_737_MONOMER, Glaag_0713, Glaag_0834, MetaCyc_GH3Q_859_MONOMER, Glaag_1628, Glaag_2122, MetaCyc_GH3Q_4131_MONOMER